Organism: Bartonella kosoyi. Proteins placed by automatic annotation (unreviewed entries).

Member: 3-deoxy-8-phosphooctulonate synthase (EC 2.5.1.55). Genes: kdsA (D1093_05770, A0A5B9CXB9)
  D-arabinose 5-phosphate + phosphoenolpyruvate + H2O = 3-deoxy-alpha-D-manno-2-octulosonate-8-phosphate + phosphate [RHEA:14053]

Pathway: lipopolysaccharide biosynthesis (bacterial outer membrane biogenesis) in Bartonella kosoyi.
